Propanoate metabolism - Corynebacterium jeddahense
KEGG pathway cjh00640
Organism: Corynebacterium jeddahense (Prokaryotes > Bacteria > Actinomycetota > Corynebacterium)
Projected from a reference pathway through KEGG orthologs, so not all of it need apply to this organism.
Only part of this genome's gene assignments is listed here.
Class: Metabolism > Carbohydrate metabolism

Reactions
- Propanoyl-CoA => (S)-Methylmalonyl-CoA. ATP + Propanoyl-CoA + HCO3- <=> ADP + Orthophosphate + (S)-Methylmalonyl-CoA (R01859, EC 6.4.1.3). Catalysed by acetyl-CoA/propionyl-CoA/long-chain acyl-CoA carboxylase, biotin carboxylase, biotin carboxyl carrier protein: accC1 (CJEDD_02715), accC2 (CJEDD_03800); propionyl-CoA/long-chain acyl-CoA carboxylase carboxyl transferase subunit: accD1 (CJEDD_02750).
- Oxaloacetate + Propanoyl-CoA <=> 2-Methylcitrate. 2-Methylcitrate + CoA <=> Propanoyl-CoA + Oxaloacetate + H2O (R00931, EC 2.3.3.5). Catalysed by 2-methylcitrate synthase: prpC1 (CJEDD_02695).
- 2-Methylcitrate => (Z)-But-2-ene-1,2,3-tricarboxylate. 2-Methylcitrate <=> (Z)-But-2-ene-1,2,3-tricarboxylate + H2O (R04424, EC 4.2.1.79). Catalysed by 2-methylcitrate dehydratase: prpD (CJEDD_02685).
- (Z)-But-2-ene-1,2,3-tricarboxylate <=> (2S,3R)-3-Hydroxybutane-1,2,3-tricarboxylate. (2S,3R)-3-Hydroxybutane-1,2,3-tricarboxylate <=> (Z)-But-2-ene-1,2,3-tricarboxylate + H2O (R04425, EC 4.2.1.99). Catalysed by aconitate hydratase A / 2-methylisocitrate dehydratase: acn (CJEDD_06700).
- (2S,3R)-3-Hydroxybutane-1,2,3-tricarboxylate <=> Succinate. (2S,3R)-3-Hydroxybutane-1,2,3-tricarboxylate <=> Pyruvate + Succinate (R00409, EC 4.1.3.30). Catalysed by methylisocitrate lyase: bcpA (CJEDD_02690).
- Propanoyl phosphate <=> Propanoyl-CoA. Propanoyl-CoA + Orthophosphate <=> Propanoyl phosphate + CoA (R00921, EC 2.3.1.8). Catalysed by phosphate acetyltransferase: pta (CJEDD_10665).
- Enzyme N6-(dihydrolipoyl)lysine => Enzyme N6-(lipoyl)lysine. Enzyme N6-(dihydrolipoyl)lysine + NAD+ <=> Enzyme N6-(lipoyl)lysine + NADH + H+ (R07618, EC 1.8.1.4). Catalysed by dihydrolipoyl dehydrogenase: lpd (CJEDD_01290).
- Propanoate <=> Propanoyl phosphate. ATP + Propanoate <=> ADP + Propanoyl phosphate (R01353, EC 2.7.2.1). Catalysed by acetate kinase: ackA (CJEDD_10660).
- Propenoyl-CoA => Propanoyl-CoA. Propanoyl-CoA + NADP+ <=> Propenoyl-CoA + NADPH + H+ (R00919, EC 1.3.1.-). Catalysed by acrylyl-CoA reductase (NADPH): acuI (CJEDD_11735).
- Acetyl-CoA => Malonyl-CoA. ATP + Acetyl-CoA + HCO3- <=> ADP + Orthophosphate + Malonyl-CoA (R00742, EC 6.4.1.2). Catalysed by acetyl-CoA/propionyl-CoA/long-chain acyl-CoA carboxylase, biotin carboxylase, biotin carboxyl carrier protein: accC1, accC2.
- 2-Hydroxybutanoic acid <=> 2-Oxobutanoate. 2-Hydroxybutanoic acid + NAD+ <=> 2-Oxobutanoate + NADH + H+ (R01000, EC 1.1.1.27). Catalysed by L-lactate dehydrogenase: ldh1 (CJEDD_05115).
- Hydroxyacetone => Propane-1,2-diol. Propane-1,2-diol + NAD+ <=> Hydroxyacetone + NADH + H+ (R10717, EC 1.1.1.6). Catalysed by glycerol dehydrogenase: dhaD (CJEDD_05445).
- (S)-Lactaldehyde <=> Methylglyoxal. (S)-Lactaldehyde + NAD+ <=> Methylglyoxal + NADH + H+ (R10715, EC 1.1.1.6). Catalysed by glycerol dehydrogenase: dhaD.

Modules complete in this genome
- Methylcitrate cycle (M00982)
